# Solute transport > carrier-mediated transport > MOP superfamily > MATE family > metal-citrate complex transporter (FRD)

Organism: Brassica oleracea
Source: MapMan bin assignment (PLAZA 5.0)

Genes assigned to this bin (8):
BolC1t05506H, BolC3t14900H, BolC3t16594H, BolC3t16596H, BolC3t19961H, BolC3t21310H, BolC5t32003H, BolC5t34587H

Identifier: 24.2.4.1.3
Parent bin: Solute transport > carrier-mediated transport > MOP superfamily > MATE family
